A KEGG organism pathway
Organism: Sporosarcina sp. P33 (Prokaryotes > Bacteria > Bacilli > Sporosarcina)
Genes are placed on KEGG's reference pathway by orthology. The organism may not use every step.

[Reaction sequence 1]
1. 5-Phospho-alpha-D-ribose 1-diphosphate <=> 1-(5-Phospho-D-ribosyl)-ATP. 1-(5-Phospho-D-ribosyl)-ATP + Diphosphate <=> ATP + 5-Phospho-alpha-D-ribose 1-diphosphate (R01071, EC 2.4.2.17). Catalysed by ATP phosphoribosyltransferase: SporoP33_02920; ATP phosphoribosyltransferase regulatory subunit: SporoP33_02925.
2. 1-(5-Phospho-D-ribosyl)-ATP => Phosphoribosyl-AMP. 1-(5-Phospho-D-ribosyl)-ATP + H2O <=> Phosphoribosyl-AMP + Diphosphate (R04035, EC 3.6.1.31). Catalysed by phosphoribosyl-AMP cyclohydrolase / phosphoribosyl-ATP pyrophosphohydrolase: SporoP33_02895.
3. Phosphoribosyl-AMP => 5-(5-Phospho-D-ribosylaminoformimino)-1-(5-phosphoribosyl)-imidazole-4-carboxamide. Phosphoribosyl-AMP + H2O <=> 5-(5-Phospho-D-ribosylaminoformimino)-1-(5-phosphoribosyl)-imidazole-4-carboxamide (R04037, EC 3.5.4.19). Catalysed by phosphoribosyl-AMP cyclohydrolase / phosphoribosyl-ATP pyrophosphohydrolase: SporoP33_02895.
4. 5-(5-Phospho-D-ribosylaminoformimino)-1-(5-phosphoribosyl)-imidazole-4-carboxamide <=> N-(5'-Phospho-D-1'-ribulosylformimino)-5-amino-1-(5''-phospho-D-ribosyl)-4-imidazolecarboxamide (R04640, EC 5.3.1.16). Catalysed by phosphoribosylformimino-5-aminoimidazole carboxamide ribotide isomerase: SporoP33_02905.
5. N-(5'-Phospho-D-1'-ribulosylformimino)-5-amino-1-(5''-phospho-D-ribosyl)-4-imidazolecarboxamide => D-erythro-1-(Imidazol-4-yl)glycerol 3-phosphate. N-(5'-Phospho-D-1'-ribulosylformimino)-5-amino-1-(5''-phospho-D-ribosyl)-4-imidazolecarboxamide + L-Glutamine <=> D-erythro-1-(Imidazol-4-yl)glycerol 3-phosphate + 1-(5'-Phosphoribosyl)-5-amino-4-imidazolecarboxamide + L-Glutamate (R04558, EC 4.3.2.10). Catalysed by imidazole glycerol-phosphate synthase subunit HisF: SporoP33_02900.
6. D-erythro-1-(Imidazol-4-yl)glycerol 3-phosphate => 3-(Imidazol-4-yl)-2-oxopropyl phosphate. D-erythro-1-(Imidazol-4-yl)glycerol 3-phosphate <=> 3-(Imidazol-4-yl)-2-oxopropyl phosphate + H2O (R03457, EC 4.2.1.19). Catalysed by imidazoleglycerol-phosphate dehydratase: hisB (SporoP33_02910).
7. 3-(Imidazol-4-yl)-2-oxopropyl phosphate <=> L-Histidinol phosphate. L-Histidinol phosphate + 2-Oxoglutarate <=> 3-(Imidazol-4-yl)-2-oxopropyl phosphate + L-Glutamate (R03243, EC 2.6.1.9). Catalysed by histidinol-phosphate aminotransferase: SporoP33_02890, SporoP33_15145.
8. L-Histidinol phosphate => L-Histidinol. L-Histidinol phosphate + H2O <=> L-Histidinol + Orthophosphate (R03013, EC 3.1.3.15). Catalysed by histidinol-phosphatase (PHP family): SporoP33_02930.
9. L-Histidinol => L-Histidinal. L-Histidinol + NAD+ <=> L-Histidinal + NADH + H+ (R03012, EC 1.1.1.23). Catalysed by histidinol dehydrogenase: SporoP33_02915.
10. L-Histidinal => L-Histidine. L-Histidinal + H2O + NAD+ <=> L-Histidine + NADH + H+ (R01163, EC 1.1.1.23). Catalysed by histidinol dehydrogenase: SporoP33_02915.

[Further reactions]
* N-Formimino-L-glutamate => L-Glutamate. N-Formimino-L-glutamate + H2O <=> L-Glutamate + Formamide (R02285, EC 3.5.3.8). Catalysed by formiminoglutamase: SporoP33_10195.
* Imidazole-4-acetaldehyde => Imidazole-4-acetate. Imidazole-4-acetaldehyde + NAD+ + H2O <=> Imidazole-4-acetate + NADH + H+ (R04065, EC 1.2.1.3). Catalysed by aldehyde dehydrogenase (NAD+): SporoP33_00785, SporoP33_08900, SporoP33_13415.

Name of this pathway: Histidine metabolism - Sporosarcina sp. P33
KEGG pathway spor00340
Class: Metabolism > Amino acid metabolism
